A KEGG organism pathway
Organism: Geomonas subterranea (Prokaryotes > Bacteria > Thermodesulfobacteriota > Geomonas)
Genes are placed on KEGG's reference pathway by orthology. The organism may not use every step.

Reaction sequence 1:
1) Chorismate => 3-[(1-Carboxyvinyl)oxy]benzoate. Chorismate <=> 3-[(1-Carboxyvinyl)oxy]benzoate + H2O (R10666, EC 4.2.1.151). Catalysed by chorismate dehydratase: KP001_02845.
2) 3-[(1-Carboxyvinyl)oxy]benzoate => 6-Amino-6-deoxyfutalosine. S-Adenosyl-L-methionine + 3-[(1-Carboxyvinyl)oxy]benzoate + H2O <=> 6-Amino-6-deoxyfutalosine + L-Methionine + HCO3- (R10667, EC 2.5.1.120). Catalysed by aminodeoxyfutalosine synthase: mqnE (KP001_15300).
3) 6-Amino-6-deoxyfutalosine => Futalosine. 6-Amino-6-deoxyfutalosine + H2O <=> Futalosine + Ammonia (R10695, EC 3.5.4.40). Catalysed by aminodeoxyfutalosine deaminase: KP001_09960.
4) Futalosine => Dehypoxanthine futalosine. Futalosine + H2O <=> Dehypoxanthine futalosine + Hypoxanthine (R08587, EC 3.2.2.26). Catalysed by futalosine hydrolase: mqnB (KP001_13220).
5) Dehypoxanthine futalosine => Cyclic dehypoxanthine futalosine. Dehypoxanthine futalosine + S-Adenosyl-L-methionine <=> Cyclic dehypoxanthine futalosine + 5'-Deoxyadenosine + L-Methionine (R08588, EC 1.21.98.1). Catalysed by cyclic dehypoxanthinyl futalosine synthase: mqnC (KP001_15295).
6) Cyclic dehypoxanthine futalosine => 1,4-Dihydroxy-6-naphthoate. Cyclic dehypoxanthine futalosine <=> 1,4-Dihydroxy-6-naphthoate + Glycerone (R08589, EC 4.1.99.29). Catalysed by 5,8-dihydroxy-2-naphthoate synthase: KP001_13215.

Reaction sequence 2 (genes listed for only part of it):
1) Chorismate <=> 4-Hydroxybenzoate. Reaction R01302. No gene is listed for this step.
2) 4-Hydroxybenzoate + all-trans-Polyprenyl diphosphate => 4-Hydroxy-3-polyprenylbenzoate. all-trans-Polyprenyl diphosphate + 4-Hydroxybenzoate <=> 4-Hydroxy-3-polyprenylbenzoate + Diphosphate (R05000, EC 2.5.1.39). Catalysed by 4-hydroxybenzoate polyprenyltransferase: ubiA (KP001_15310).
3) 4-Hydroxy-3-polyprenylbenzoate => 2-Polyprenylphenol. 2-Polyprenylphenol + CO2 <=> 4-Hydroxy-3-polyprenylbenzoate (R04985, EC 4.1.1.98). Catalysed by 4-hydroxy-3-polyprenylbenzoate decarboxylase: KP001_07645, KP001_15315; flavin prenyltransferase: KP001_15305.
4) 2-Polyprenylphenol => 2-Polyprenyl-6-hydroxyphenol. Reaction R08768. No gene is listed for this step.
5) 2-Polyprenyl-6-hydroxyphenol => 2-Polyprenyl-6-methoxyphenol. 2-Polyprenyl-6-hydroxyphenol + S-Adenosyl-L-methionine <=> 2-Polyprenyl-6-methoxyphenol + S-Adenosyl-L-homocysteine (R08769, EC 2.1.1.222). Catalysed by 2-polyprenyl-6-hydroxyphenyl methylase / 3-demethylubiquinone-9 3-methyltransferase: KP001_07355, KP001_18440.
6) 2-Polyprenyl-6-methoxyphenol => 2-Methoxy-6-all-trans-polyprenyl-1,4-benzoquinol. Reaction R12658. No gene is listed for this step.
7) 2-Methoxy-6-all-trans-polyprenyl-1,4-benzoquinol => 5-Methoxy-2-methyl-3-(all-trans-polyprenyl)benzene-1,4-diol. S-Adenosyl-L-methionine + 2-Methoxy-6-all-trans-polyprenyl-1,4-benzoquinol <=> S-Adenosyl-L-homocysteine + 5-Methoxy-2-methyl-3-(all-trans-polyprenyl)benzene-1,4-diol (R09737, EC 2.1.1.201). Catalysed by demethylmenaquinone methyltransferase / 2-methoxy-6-polyprenyl-1,4-benzoquinol methylase: ubiE (KP001_20430).
8) 5-Methoxy-2-methyl-3-(all-trans-polyprenyl)benzene-1,4-diol => 3-Demethylubiquinol. Reaction R12067. No gene is listed for this step.
9) 3-Demethylubiquinol => Ubiquinol. S-Adenosyl-L-methionine + 3-Demethylubiquinol <=> S-Adenosyl-L-homocysteine + Ubiquinol (R12657, EC 2.1.1.64). Catalysed by 2-polyprenyl-6-hydroxyphenyl methylase / 3-demethylubiquinone-9 3-methyltransferase: KP001_07355, KP001_18440.

Further reactions:
Demethylmenaquinol => Menaquinol. Demethylmenaquinol + S-Adenosyl-L-methionine <=> Menaquinol + S-Adenosyl-L-homocysteine (R09736, EC 2.1.1.163). Catalysed by demethylmenaquinone methyltransferase / 2-methoxy-6-polyprenyl-1,4-benzoquinol methylase: ubiE.
2-Polyprenyl-6-methoxy-1,4-benzoquinone + S-Adenosyl-L-methionine <=> 2-Polyprenyl-3-methyl-6-methoxy-1,4-benzoquinone + S-Adenosyl-L-homocysteine (R08774). Catalysed by demethylmenaquinone methyltransferase / 2-methoxy-6-polyprenyl-1,4-benzoquinol methylase: ubiE.

This pathway is Ubiquinone and other terpenoid-quinone biosynthesis - Geomonas subterranea.
KEGG pathway gsub00130
Class: Metabolism > Metabolism of cofactors and vitamins

Modules complete in this genome:
Menaquinone biosynthesis, futalosine pathway (M00930)
